Dopaminergic synapse - Cervus canadensis (wapiti)
KEGG pathway ccad04728
Organism: Cervus canadensis (wapiti) (Eukaryotes > Animals > Mammals > Artiodactyla)
Projected from a reference pathway through KEGG orthologs, so not all of it need apply to this organism.
Class: Organismal Systems > Nervous system

[Interactions and regulation (reference wiring, genes placed by orthology)]
* Dopamine activates DRD2, DRD1, DRD5 and DRD3/DRD4.
* DRD2 indirectly inhibits TH.
* DRD5 activates GNAQ and GNAL group (GNAL, 122448612 [GNAS], 122448614 [GNAS], 122454307 [GNAS]).
* GNAL group activates ADCY5.
* ADCY5 activates 3',5'-Cyclic AMP.
* 3',5'-Cyclic AMP activates PRKACB/PRKACA.
* PRKACB/PRKACA activates CREB1 group (CREB1, ATF2, ATF4, CREB3L4, CREB3L2, CREB3L3, CREB3L1, CREB3, CREB5, ATF6B, 122444829 [ATF4]), CACNA1C/CACNA1D, GRIN2A/GRIN2B and GRIA1 group (GRIA1, GRIA2, GRIA3, GRIA4) by phosphorylation.
* PRKACB/PRKACA indirectly activates MAPK12 group (MAPK12, MAPK11, MAPK14, MAPK13, MAPK10, MAPK9, MAPK8).
* PRKACB/PRKACA inhibits SCN1A by phosphorylation.
* MAPK12 group activates FOS.
* GNAQ activates PLCB3 group (PLCB3, PLCB2, PLCB1, PLCB4).
* PLCB3 group activates D-myo-Inositol 1,4,5-trisphosphate and Diacylglycerol.
* D-myo-Inositol 1,4,5-trisphosphate activates ITPR1/ITPR2/ITPR3.
* Diacylglycerol activates PRKCA/PRKCB/PRKCG.
* PRKCA/PRKCB/PRKCG activates FOS.
* DRD1 activates GNAQ and GNAL group.
* DRD1 binds CALY.
* DRD2 activates SLC6A3.
* DRD2 activates GNAI2 group (GNAI2, GNAI3, GNAI1, GNAO1, GNB1, GNB2, GNB3, GNB4, GNB5, GNG2, GNG3, GNG4, GNG5, GNG7, GNG8, GNG10, GNG11, GNG13, GNGT2, 122452408 [GNG5], 122453895 [GNG5]) and the complex of ARRB2/ARRB1 + PPP2CB group (PPP2CB, PPP2CA, PPP2R1A, PPP2R1B, PPP2R2C, PPP2R2A, PPP2R2B, PPP2R3A, PPP2R3C, PPP2R5D, PPP2R5B, PPP2R5E, PPP2R5A, PPP2R5C, 122435910 [PPP2R1], 122429249 [PPP2R2], 122434723 [PPP2R3], 122454175 [PPP2R3]).
* GNAI2 group activates KCNJ3 group (KCNJ3, KCNJ6, KCNJ9, KCNJ5) and PLCB3 group.
* GNAI2 group inhibits CACNA1A/CACNA1B, SCN1A and ADCY5.
* DRD3/DRD4 activates GNAI2 group.
* Calcium cation activates CALM3 group (CALM3, CALM2, CALML4, CALM1, CALML6, 122420753 [CALM], 122445547 [CALM], 122448285 [CALM], 122448900 [CALM], 122453208 [CALM]), PRKCA/PRKCB/PRKCG and CREB1 group.
* CALM3 group activates PPP3CA/PPP3CC/PPP3CB and CAMK2D group (CAMK2D, CAMK2B, CAMK2A, CAMK2G).
* PPP3CA/PPP3CC/PPP3CB inhibits CACNA1C/CACNA1D by dephosphorylation.
* PPP1CC group (PPP1CC, PPP1CA, PPP1CB, 122435753 [PPP1C], 122440096 [PPP1C]) inhibits CACNA1C/CACNA1D, GRIN2A/GRIN2B and GRIA1 group by dephosphorylation.
* PPP2CB group inhibits AKT2/AKT3/AKT1 by dephosphorylation.
* AKT2/AKT3/AKT1 inhibits GSK3A/GSK3B by phosphorylation.
* GSK3A/GSK3B indirectly inhibits GRIN2A/GRIN2B and the complex of KIF5A/KIF5B/KIF5C + GRIA1 group.
* GSK3A/GSK3B indirectly activates the complex of CLOCK + BMAL1.

[Genes]
* MAOA (122434832): amine oxidase [flavin-containing] A [K00274; EC 1.4.3.4]
* MAOB (122435330): amine oxidase [flavin-containing] B isoform X1 [K00274; EC 1.4.3.4]
* TH (122430977): tyrosine 3-monooxygenase [K00501; EC 1.14.16.2]
* TOMT (122449548): transmembrane O-methyltransferase [K00545; EC 2.1.1.6]
* COMT (122454758): catechol O-methyltransferase [K00545; EC 2.1.1.6]
* DDC (122438050): aromatic-L-amino-acid decarboxylase isoform X1 [K01593; EC 4.1.1.28, 4.1.1.105]
* 122420753: calmodulin-1-like [K02183]
* CALM3 (122420755): calmodulin-3 [K02183]
* CALM2 (122441648): calmodulin-2 [K02183]
* CALML4 (122443081): calmodulin-like protein 4 isoform X1 [K02183]
* CALM1 (122443955): calmodulin-1 isoform X1 [K02183]
* 122445547: calmodulin-1 [K02183]
* 122448285: calmodulin-like [K02183]
* 122448900: calmodulin-2/4-like [K02183]
* CALML6 (122451732): LOW QUALITY PROTEIN: calmodulin-like protein 6 [K02183]
* 122453208: calmodulin-1-like [K02183]
* CLOCK (122428408): circadian locomoter output cycles protein kaput isoform X1 [K02223; EC 2.3.1.48]
* BMAL1 (122449452): aryl hydrocarbon receptor nuclear translocator-like protein 1 [K02296]
* PRKCA (122424748): protein kinase C alpha type isoform X1 [K02677; EC 2.7.11.13]
* GSK3B (122445589): glycogen synthase kinase-3 beta isoform X1 [K03083; EC 2.7.11.26]
* PPP2R1A (122420615): serine/threonine-protein phosphatase 2A 65 kDa regulatory subunit A alpha isoform isoform X1 [K03456]
* 122435910: serine/threonine-protein phosphatase 2A 65 kDa regulatory subunit A alpha isoform-like [K03456]
* PPP2R1B (122450320): serine/threonine-protein phosphatase 2A 65 kDa regulatory subunit A beta isoform isoform X1 [K03456]
* DRD1 (122442975): D(1A) dopamine receptor [K04144]
* DRD2 (122449743): D(2) dopamine receptor [K04145]
* DRD3 (122445563): dopamine receptor D3 [K04146]
* DRD4 (122430586): dopamine receptor D4 [K04147]
* CACNA1A (122440510): voltage-dependent P/Q-type calcium channel subunit alpha-1A isoform X1 [K04344]
* PRKACB (122436774): cAMP-dependent protein kinase catalytic subunit beta isoform X1 [K04345; EC 2.7.11.11]
* PRKACA (122440547): cAMP-dependent protein kinase catalytic subunit alpha [K04345; EC 2.7.11.11]
* PPP3CA (122422203): serine/threonine-protein phosphatase 2B catalytic subunit alpha isoform isoform X1 [K04348; EC 3.1.3.16]
* PPP3CC (122431708): serine/threonine-protein phosphatase 2B catalytic subunit gamma isoform isoform X1 [K04348; EC 3.1.3.16]
* PPP3CB (122446399): serine/threonine-protein phosphatase 2B catalytic subunit beta isoform isoform X1 [K04348; EC 3.1.3.16]
* PPP2R2C (122428377): protein phosphatase 2, regulatory subunit B, gamma isoform X1 [K04354]
* 122429249: serine/threonine-protein phosphatase 2A 55 kDa regulatory subunit B alpha isoform-like [K04354]
* PPP2R2A (122431987): serine/threonine-protein phosphatase 2A 55 kDa regulatory subunit B alpha isoform isoform X1 [K04354]
* PPP2R2B (122439750): serine/threonine-protein phosphatase 2A 55 kDa regulatory subunit B beta isoform isoform X1 [K04354]
* ATF4 (122423084): cyclic AMP-dependent transcription factor ATF-4 [K04374]
* 122444829: cyclic AMP-dependent transcription factor ATF-4 [K04374]
* FOS (122443873): proto-oncogene C-Fos [K04379]
* PPP2CB (122432467): serine/threonine-protein phosphatase 2A catalytic subunit beta isoform isoform X1 [K04382; EC 3.1.3.16]
* PPP2CA (122439917): serine/threonine-protein phosphatase 2A catalytic subunit alpha isoform [K04382; EC 3.1.3.16]
* ARRB2 (122446398): beta-arrestin-2 isoform X1 [K04439]
* ARRB1 (122449478): beta-arrestin-1 isoform X1 [K04439]
* MAPK10 (122428339): mitogen-activated protein kinase 10 isoform X1 [K04440; EC 2.7.11.24]
* MAPK9 (122440572): mitogen-activated protein kinase 9 isoform X1 [K04440; EC 2.7.11.24]
* MAPK8 (122446321): mitogen-activated protein kinase 8 isoform X1 [K04440; EC 2.7.11.24]
* MAPK12 (122423529): mitogen-activated protein kinase 12 [K04441; EC 2.7.11.24]
* MAPK11 (122423531): mitogen-activated protein kinase 11 [K04441; EC 2.7.11.24]
* MAPK14 (122429123): mitogen-activated protein kinase 14 isoform X1 [K04441; EC 2.7.11.24]
* MAPK13 (122429963): mitogen-activated protein kinase 13 [K04441; EC 2.7.11.24]
* ATF2 (122453548): cyclic AMP-dependent transcription factor ATF-2 isoform X1 [K04450]
* AKT2 (122420500): RAC-beta serine/threonine-protein kinase [K04456; EC 2.7.11.1]
* AKT3 (122452448): RAC-gamma serine/threonine-protein kinase isoform X1 [K04456; EC 2.7.11.1]
* AKT1 (122455107): RAC-alpha serine/threonine-protein kinase [K04456; EC 2.7.11.1]
* CAMK2D (122422042): calcium/calmodulin-dependent protein kinase type II subunit delta isoform X1 [K04515; EC 2.7.11.17]
* CAMK2B (122438529): calcium/calmodulin-dependent protein kinase type II subunit beta isoform X1 [K04515; EC 2.7.11.17]
* CAMK2A (122439705): calcium/calmodulin-dependent protein kinase type II subunit alpha isoform X1 [K04515; EC 2.7.11.17]
* CAMK2G (122446388): calcium/calmodulin-dependent protein kinase type II subunit gamma isoform X1 [K04515; EC 2.7.11.17]
* GNAO1 (122420097): guanine nucleotide-binding protein G(o) subunit alpha isoform X1 [K04534]
* GNB1 (122451650): guanine nucleotide-binding protein G(I)/G(S)/G(T) subunit beta-1 [K04536]
* GNB2 (122432849): guanine nucleotide-binding protein G(I)/G(S)/G(T) subunit beta-2 [K04537]
* GNB4 (122444905): guanine nucleotide-binding protein subunit beta-4 [K04538]
* GNB5 (122443592): guanine nucleotide-binding protein subunit beta-5 [K04539]
* GNG3 (122430600): guanine nucleotide-binding protein G(I)/G(S)/G(O) subunit gamma-3 [K04540]
* GNG4 (122446614): guanine nucleotide-binding protein G(I)/G(S)/G(O) subunit gamma-4 [K04541]
* GNG5 (122436768): guanine nucleotide-binding protein G(I)/G(S)/G(O) subunit gamma-5 [K04542]
* 122452408: guanine nucleotide-binding protein G(I)/G(S)/G(O) subunit gamma-5-like [K04542]
* 122453895: guanine nucleotide-binding protein G(I)/G(S)/G(O) subunit gamma-5-like [K04542]
* GNG7 (122440215): guanine nucleotide-binding protein G(I)/G(S)/G(O) subunit gamma-7 [K04543]
* GNG8 (122421672): guanine nucleotide-binding protein G(I)/G(S)/G(O) subunit gamma-8 isoform X1 [K04544]
* GNG10 (122431738): guanine nucleotide-binding protein G(I)/G(S)/G(O) subunit gamma-10 isoform X1 [K04545]
* GNG11 (122438100): guanine nucleotide-binding protein G(I)/G(S)/G(O) subunit gamma-11 [K04546]
* GNG13 (122432790): guanine nucleotide-binding protein G(I)/G(S)/G(O) subunit gamma-13 isoform X1 [K04547]
* GNGT2 (122443021): guanine nucleotide-binding protein G(I)/G(S)/G(O) subunit gamma-T2 [K04549]
* GNAI2 (122424468): guanine nucleotide-binding protein G(I) subunit alpha-2 [K04630]
* GNAI3 (122436579): guanine nucleotide-binding protein G(I) subunit alpha-3 [K04630]
* GNAI1 (122438257): guanine nucleotide-binding protein G(I) subunit alpha-1 [K04630]
* 122448612: guanine nucleotide-binding protein G(s) subunit alpha isoforms short isoform X1 [K04632]
* 122448614: neuroendocrine secretory protein 55 [K04632]
* 122454307: uncharacterized protein LOC122454307 [K04632]
* GNAL (122425491): guanine nucleotide-binding protein G(olf) subunit alpha isoform X1 [K04633]
* GNAQ (122453031): guanine nucleotide-binding protein G(q) subunit alpha [K04634]
* SCN1A (122453741): voltage-gated sodium channel type I alpha [K04833]
* CACNA1B (122442448): voltage-dependent N-type calcium channel subunit alpha-1B isoform X1 [K04849]
* CACNA1C (122424089): voltage-dependent L-type calcium channel subunit alpha-1C isoform X1 [K04850]
* CACNA1D (122424654): voltage-dependent L-type calcium channel subunit alpha-1D isoform X1 [K04851]
* ITPR1 (122424343): inositol 1,4,5-trisphosphate receptor type 1 isoform X1 [K04958]
* ITPR2 (122423671): inositol 1,4,5-trisphosphate receptor type 2 isoform X1 [K04959]
* ITPR3 (122430147): inositol 1,4,5-trisphosphate receptor type 3 [K04960]
* KCNJ3 (122453702): G protein-activated inward rectifier potassium channel 1 isoform X1 [K04997]
* KCNJ5 (122431339): potassium inwardly-rectifying channel subfamily J member 5 [K04999]
* KCNJ6 (122445484): G protein-activated inward rectifier potassium channel 2 [K05000]
* KCNJ9 (122430986): potassium inwardly-rectifying channel subfamily J member 9 [K05002]
* SLC6A3 (122454559): solute carrier family 6 (neurotransmitter transporter, dopamine) member 3 [K05036]
* GRIA1 (122439666): glutamate receptor 1 isoform X1 [K05197]
* GRIA2 (122453582): glutamate receptor 2 isoform X1 [K05198]
* GRIA3 (122434322): glutamate receptor 3 [K05199]
* GRIA4 (122449928): glutamate receptor 4 isoform X1 [K05200]
* GRIN2A (122433444): glutamate receptor ionotropic, NMDA 2A [K05209]
* GRIN2B (122423939): glutamate receptor ionotropic, NMDA 2B [K05210]
* DRD5 (122428245): D(1B) dopamine receptor [K05840]
* PLCB3 (122430651): 1-phosphatidylinositol 4,5-bisphosphate phosphodiesterase beta-3 isoform X1 [K05858; EC 3.1.4.11]
* PLCB2 (122443383): 1-phosphatidylinositol 4,5-bisphosphate phosphodiesterase beta-2 isoform X1 [K05858; EC 3.1.4.11]
* PLCB1 (122448380): 1-phosphatidylinositol 4,5-bisphosphate phosphodiesterase beta-1 isoform X1 [K05858; EC 3.1.4.11]
* PLCB4 (122448381): 1-phosphatidylinositol 4,5-bisphosphate phosphodiesterase beta-4 isoform X1 [K05858; EC 3.1.4.11]
* CREB1 (122426833): cyclic AMP-responsive element-binding protein 1 isoform X1 [K05870]
* PPP1CC (122423576): serine/threonine-protein phosphatase PP1-gamma catalytic subunit [K06269; EC 3.1.3.16]
* PPP1CA (122430818): serine/threonine-protein phosphatase PP1-alpha catalytic subunit [K06269; EC 3.1.3.16]
* 122435753: serine/threonine-protein phosphatase PP1-gamma catalytic subunit-like [K06269; EC 3.1.3.16]
* 122440096: serine/threonine-protein phosphatase PP1-gamma catalytic subunit [K06269; EC 3.1.3.16]
* PPP1CB (122441910): serine/threonine-protein phosphatase PP1-beta catalytic subunit [K06269; EC 3.1.3.16]
* GNB3 (122423970): guanine nucleotide-binding protein G(I)/G(S)/G(T) subunit beta-3 isoform X1 [K07825]
* GNG2 (122443483): guanine nucleotide-binding protein G(I)/G(S)/G(O) subunit gamma-2 [K07826]
* ADCY5 (122444643): adenylate cyclase type 5 [K08045; EC 4.6.1.1]
* SLC18A1 (122432085): MFS transporter, DHA1 family, solute carrier family 18 (vesicular amine transporter), member A1/2 [K08155]
* SLC18A2 (122445885): MFS transporter, DHA1 family, solute carrier family 18 (vesicular amine transporter), member A1/2 [K08155]
* GSK3A (122420194): glycogen synthase kinase-3 alpha isoform X1 [K08822; EC 2.7.11.26]
* CREB5 (122438446): cyclic AMP-responsive element-binding protein 5 isoform X1 [K09047]
* CREB3L4 (122433265): cyclic AMP-responsive element-binding protein 3-like protein 4 isoform X1 [K09048]
* CREB3L2 (122438693): cyclic AMP-responsive element-binding protein 3-like protein 2 [K09048]
* CREB3L3 (122440234): cyclic AMP-responsive element-binding protein 3-like protein 3 isoform X1 [K09048]
* CREB3L1 (122449620): cyclic AMP-responsive element-binding protein 3-like protein 1 [K09048]
* CREB3 (122452823): cyclic AMP-responsive element-binding protein 3 isoform X1 [K09048]
* ATF6B (122429308): cyclic AMP-dependent transcription factor ATF-6 beta isoform X1 [K09049]
* KIF5A (122427596): kinesin heavy chain isoform X1 [K10396; EC 5.6.1.3]
* KIF5B (122448050): kinesin-1 heavy chain isoform X1 [K10396; EC 5.6.1.3]
* KIF5C (122453877): kinesin heavy chain [K10396; EC 5.6.1.3]
* 122434723: serine/threonine-protein phosphatase 2A regulatory subunit B'' subunit beta-like [K11583]
* PPP2R3A (122445154): serine/threonine-protein phosphatase 2A regulatory subunit B'' subunit alpha [K11583]
* 122454175: LOW QUALITY PROTEIN: serine/threonine-protein phosphatase 2A regulatory subunit B'' subunit beta-like [K11583]
* PPP2R3C (122455113): serine/threonine-protein phosphatase 2A regulatory subunit B'' subunit gamma isoform X1 [K11583]
* PPP2R5D (122429142): serine/threonine-protein phosphatase 2A 56 kDa regulatory subunit delta isoform [K11584]
* PPP2R5B (122431123): serine/threonine-protein phosphatase 2A 56 kDa regulatory subunit beta isoform [K11584]
* PPP2R5E (122443734): serine/threonine-protein phosphatase 2A 56 kDa regulatory subunit epsilon isoform isoform X1 [K11584]
* PPP2R5A (122452515): serine/threonine-protein phosphatase 2A 56 kDa regulatory subunit alpha isoform isoform X1 [K11584]
* PPP2R5C (122454737): serine/threonine-protein phosphatase 2A 56 kDa regulatory subunit gamma isoform isoform X1 [K11584]
* CALY (122446464): neuron-specific vesicular protein calcyon [K15493]
* PRKCB (122433081): protein kinase C beta type isoform X1 [K19662; EC 2.7.11.13]
* PRKCG (122420171): protein kinase C gamma type [K19663; EC 2.7.11.13]
